Sulfate assimilation in Dipodomys ordii

Class: Sulfur metabolism. Proteins placed by automatic annotation (unreviewed entries).

Member: sulfate adenylyltransferase (EC 2.7.7.4); adenylyl-sulfate kinase (EC 2.7.1.25). Genes: Papss1 (A0A1S3FSD8)
  sulfate + ATP + H(+) = adenosine 5'-phosphosulfate + diphosphate [RHEA:18133]
  adenosine 5'-phosphosulfate + ATP = 3'-phosphoadenylyl sulfate + ADP + H(+) [RHEA:24152]
Other members. Genes: Papss2 (A0A1S3F8V2), Papss1 (A0A1S3FRU0)
